One subsystem of EMBL GEMs Gemmata obscuriglobus UQM 2246, a genome-scale metabolic model of Gemmata obscuriglobus UQM 2246: 10 reactions and 12 genes.
The model file names no subsystems; reactions are grouped by the subsystem or pathway that their identifiers have in BiGG, VMH, KEGG or MetaCyc, so a group may be only a fragment of its pathway.

1. Oxoglutarate dehydrogenase (dihydrolipoamide S-succinyltransferase), EC 2.3.1.61
   CoA + S Succinyldihydrolipoamide → Succinyl-CoA + Dihydrolipoamide  (cytosol)
   Genes: WP_010040862.1

2. Succinyl-CoA synthetase (ADP-forming), EC 6.2.1.5
   ATP + CoA + Succinate ⇌ ADP + Phosphate + Succinyl-CoA  (cytosol)
   Genes: WP_010038003.1 and WP_010038004.1

3. Fumarase, EC 4.2.1.2
   Fumarate + H2O ⇌ L-Malate  (cytosol)
   Genes: WP_010045961.1

4. Malate dehydrogenase, EC 1.1.1.37
   L-Malate + NAD+ ⇌ H+ + NADH + Oxaloacetate  (cytosol)
   Genes: WP_010042048.1 or WP_010047223.1 or WP_081471410.1

5. Citrate synthase, EC 2.3.3.3
   Acetyl-CoA + H2O + Oxaloacetate → Citrate + CoA + H+  (cytosol)
   Genes: WP_010037953.1 or WP_010038645.1

6. Aconitase, EC 4.2.1.3
   Citrate ⇌ Isocitrate  (cytosol)
   Genes: WP_010033930.1

7. Aconitase (half-reaction B, Isocitrate hydro-lyase), EC 4.2.1.3
   Cis-Aconitate + H2O ⇌ Isocitrate  (cytosol)
   Genes: WP_010033930.1

8. Isocitrate dehydrogenase (NADP), EC 1.1.1.42
   Isocitrate + NADP+ ⇌ 2-Oxoglutarate + CO2 + NADPH  (cytosol)
   Genes: WP_010037241.1

9. Aconitase (half-reaction A, Citrate hydro-lyase), EC 4.2.1.3
   Citrate ⇌ Cis-Aconitate + H2O  (cytosol)
   Genes: WP_010033930.1

10. Succinate dehydrogenase, EC 1.3.5.1
   FADH2 + Fumarate → FAD + Succinate  (cytosol)
   Genes: WP_010046907.1

Subsystem: Citric Acid Cycle